Malonyl-CoA biosynthesis in Entamoeba dispar SAW760

Class: Lipid metabolism. Proteins placed by automatic annotation (unreviewed entries).

Sub-pathway: malonyl-CoA from acetyl-CoA
Step 1 of 1: acetyl-CoA carboxytransferase (EC 2.1.3.15). Genes: EDI_186630 (B0EBA3)
  N(6)-carboxybiotinyl-L-lysyl-[protein] + acetyl-CoA = N(6)-biotinyl-L-lysyl-[protein] + malonyl-CoA [RHEA:54728]
